Pathway: Pertussis - Alysiella filiformis
KEGG pathway aff05133
Organism: Alysiella filiformis (Prokaryotes > Bacteria > Betaproteobacteria > Alysiella)
The steps and any description are KEGG's general ones. This genome's genes are matched to them by orthology.
Class: Human Diseases > Infectious disease: bacterial

Genes
* H3L97_05570: fimbrial biogenesis outer membrane usher protein [K07347]
